Predicted complex NEMP2-NUTF2-RAN-RGPD2 and others
Organism: Homo sapiens
Complex Portal accession: CPX-24319

Components:
- NEMP2 (Nuclear envelope integral membrane protein 2, UniProt A6NFY4)
- RGPD2 (RANBP2-like and GRIP domain-containing protein 2, UniProt P0DJD1)
- NUTF2 (Nuclear transport factor 2, UniProt P61970)
- RAN (GTP-binding nuclear protein Ran, UniProt P62826)
- TAGLN (Transgelin, UniProt Q01995)
- RGPD4 (RanBP2-like and GRIP domain-containing protein 4, UniProt Q7Z3J3)

hu.MAP: huMAP3_15098.1
Evidence: machine learning method evidence used in automatic assertion (ECO:0008004)